# Vesicle trafficking > ER export trafficking > protein cargo receptor activities

Organism: Magnolia biondii
Source: MapMan bin assignment (PLAZA 5.0)

Vesicle trafficking > ER export trafficking > protein cargo receptor activities > P24 GPI-anchor protein cargo receptor complex (8):
- MBI03_g33026_MAGBIO
- MBI13_g44671_MAGBIO
- MBI02_g14220_MAGBIO
- MBI18_g16977_MAGBIO
- MBI16_g18973_MAGBIO
- MBI13_g02165_MAGBIO
- MBI05_g41784_MAGBIO
- MBI06_g20719_MAGBIO

Vesicle trafficking > ER export trafficking > protein cargo receptor activities > membrane protein cargo receptor (CNIH) (3):
- MBI01_g36429_MAGBIO
- MBI04_g14255_MAGBIO
- MBI04_g35278_MAGBIO

Identifier: 22.1.2
Parent bin: Vesicle trafficking > ER export trafficking
Child terms with annotated genes: Vesicle trafficking > ER export trafficking > protein cargo receptor activities > P24 GPI-anchor protein cargo receptor complex (8); Vesicle trafficking > ER export trafficking > protein cargo receptor activities > membrane protein cargo receptor (CNIH) (3)
